# Cell wall organisation > cell wall proteins > hydroxyproline-rich glycoprotein activities > extensin activities > extensin glycosylation > alpha-1,3-arabinofuranosyltransferase (ExAD)

Organism: Physcomitrium patens
Source: MapMan bin assignment (MapMan store resource 542)

Genes assigned to this bin (1):
- pp3c4_26380v3.1

Identifier: 21.4.1.3.3.5
Parent bin: Cell wall organisation > cell wall proteins > hydroxyproline-rich glycoprotein activities > extensin activities > extensin glycosylation
